A KEGG organism pathway
Organism: Cobetia sp. AM6 (Prokaryotes > Bacteria > other Gammaproteobacteria > Cobetia)
The steps and any description are KEGG's general ones. This genome's genes are matched to them by orthology.

[Reactions]
L-Asparagine => L-Aspartate. L-Asparagine + H2O <=> L-Aspartate + Ammonia (R00485, EC 3.5.1.1). Catalysed by L-asparaginase: ansA (CLAM6_09380), ansZ (CLAM6_15960).
3-Cyano-L-alanine => gamma-Glutamyl-beta-cyanoalanine. 3-Cyano-L-alanine + L-Glutamate <=> gamma-Glutamyl-beta-cyanoalanine + H2O (R03970, EC 2.3.2.2). Catalysed by gamma-glutamyltranspeptidase / glutathione hydrolase: ggtA (CLAM6_06180).
3-Aminopropiononitrile => gamma-Glutamyl-beta-aminopropiononitrile. 3-Aminopropiononitrile + L-Glutamate <=> gamma-Glutamyl-beta-aminopropiononitrile + H2O (R03971, EC 2.3.2.2). Catalysed by gamma-glutamyltranspeptidase / glutathione hydrolase: ggtA.
Glycine <=> L-Serine. 5,10-Methylenetetrahydrofolate + Glycine + H2O <=> Tetrahydrofolate + L-Serine (R00945, EC 2.1.2.1). Catalysed by glycine hydroxymethyltransferase: glyA (CLAM6_04570), glyA2 (CLAM6_26440).

Name of this pathway: Cyanoamino acid metabolism - Cobetia sp. AM6
KEGG pathway cobe00460
Class: Metabolism > Metabolism of other amino acids
